L-phenylalanine degradation in Sakesphorus luctuosus

Class: Amino-acid degradation. Proteins placed by automatic annotation (unreviewed entries).

Sub-pathway: acetoacetate and fumarate from L-phenylalanine
Step 1 of 6: phenylalanine 4-monooxygenase (EC 1.14.16.1). Genes: Pah (SAKLUC_R00577, A0A7K8YUW9)
  (6R)-L-erythro-5,6,7,8-tetrahydrobiopterin + L-phenylalanine + O2 = (4aS,6R)-4a-hydroxy-L-erythro-5,6,7,8-tetrahydrobiopterin + L-tyrosine [RHEA:20273]
Step 2 of 6: tyrosine transaminase (EC 2.6.1.5); aromatic-amino-acid transaminase (EC 2.6.1.57). Genes: Tat (SAKLUC_R09590, A0A7K8Z116)
  L-tyrosine + 2-oxoglutarate = 3-(4-hydroxyphenyl)pyruvate + L-glutamate [RHEA:15093]
Step 4 of 6: homogentisate 1,2-dioxygenase (EC 1.13.11.5). Genes: Hgd (SAKLUC_R09546, A0A7K8Z2Z0)
  homogentisate + O2 = 4-maleylacetoacetate + H(+) [RHEA:15449]
Step 5 of 6: maleylacetoacetate isomerase (EC 5.2.1.2); glutathione transferase (EC 2.5.1.18). Genes: Gstz1 (SAKLUC_R14636, A0A7K8YCV4)
  4-maleylacetoacetate = 4-fumarylacetoacetate [RHEA:14817]
  RX + glutathione = an S-substituted glutathione + a halide anion + H(+) [RHEA:16437]
Step 6 of 6: fumarylacetoacetase (EC 3.7.1.2). Genes: Fah (SAKLUC_R03645, A0A7K8YCU5)
  4-fumarylacetoacetate + H2O = acetoacetate + fumarate + H(+) [RHEA:10244]
